Organism: Limnoglobus roseus PX52, genome GCF_008254045.1 (Planctomycetota); 17 of 20 orthologous groups of one pathway present.

- PurF, Glutamine phosphoribosylpyrophosphate amidotransferase (COG0034; EC 2.4.2.14): PX52LOC_RS19515 (WP_149111666.1, 531 aa)
  5-phospho-beta-D-ribosylamine + L-glutamate + diphosphate = 5-phospho-alpha-D-ribose 1-diphosphate + L-glutamine + H2O
- PurD, Phosphoribosylamine-glycine ligase (COG0151; EC 6.3.4.13): PX52LOC_RS25110 (WP_149112662.1, 437 aa)
  5-phospho-beta-D-ribosylamine + glycine + ATP = N(1)-(5-phospho-beta-D-ribosyl)glycinamide + ADP + phosphate + H(+)
- PurN, Folate-dependent phosphoribosylglycinamide formyltransferase (COG0299; EC 2.1.2.2): PX52LOC_RS05790 (WP_246173658.1, 195 aa)
  N(1)-(5-phospho-beta-D-ribosyl)glycinamide + (6R)-10-formyltetrahydrofolate = N(2)-formyl-N(1)-(5-phospho-beta-D-ribosyl)glycinamide + (6S)-5,6,7,8-tetrahydrofolate + H(+)
- PurU, Formyltetrahydrofolate hydrolase (COG0788; EC 3.5.1.10): PX52LOC_RS39500 (WP_149115246.1, 284 aa)
  (6R)-10-formyltetrahydrofolate + H2O = (6S)-5,6,7,8-tetrahydrofolate + formate + H(+)
- PurL1, Phosphoribosylformylglycinamidine (FGAM) synthase, synthetase domain (COG0046; EC 6.3.5.3): PX52LOC_RS25640 (WP_149112756.1, 965 aa)
  N(2)-formyl-N(1)-(5-phospho-beta-D-ribosyl)glycinamide + L-glutamine + ATP + H2O = 2-formamido-N(1)-(5-O-phospho-beta-D-ribosyl)acetamidine + L-glutamate + ADP + phosphate + H(+)
- PurL2, Phosphoribosylformylglycinamidine (FGAM) synthase, glutamine amidotransferase domain (COG0047; EC 6.3.5.3): PX52LOC_RS25575 (WP_149112744.1, 257 aa)
  N(2)-formyl-N(1)-(5-phospho-beta-D-ribosyl)glycinamide + L-glutamine + ATP + H2O = 2-formamido-N(1)-(5-O-phospho-beta-D-ribosyl)acetamidine + L-glutamate + ADP + phosphate + H(+)
- PurS, Phosphoribosylformylglycinamidine (FGAM) synthase, PurS subunit (COG1828; EC 6.3.5.3): PX52LOC_RS25640 (WP_149112756.1, 965 aa)
  N(2)-formyl-N(1)-(5-phospho-beta-D-ribosyl)glycinamide + L-glutamine + ATP + H2O = 2-formamido-N(1)-(5-O-phospho-beta-D-ribosyl)acetamidine + L-glutamate + ADP + phosphate + H(+)
- PurM, Phosphoribosylaminoimidazole (AIR) synthetase (COG0150; EC 6.3.3.1): PX52LOC_RS06095 (WP_149109244.1, 370 aa)
  2-formamido-N(1)-(5-O-phospho-beta-D-ribosyl)acetamidine + ATP = 5-amino-1-(5-phospho-beta-D-ribosyl)imidazole + ADP + phosphate + H(+)
- PurK, Phosphoribosylaminoimidazole carboxylase (NCAIR synthetase) (COG0026; EC 6.3.4.18): PX52LOC_RS26880 (WP_149112985.1, 365 aa)
  5-amino-1-(5-phospho-beta-D-ribosyl)imidazole + hydrogencarbonate + ATP = 5-carboxyamino-1-(5-phospho-D-ribosyl)imidazole + ADP + phosphate + 2 H(+)
- PurE, Phosphoribosylcarboxyaminoimidazole (NCAIR) mutase (COG0041; EC 5.4.99.18): PX52LOC_RS26885 (WP_315853239.1, 156 aa)
  5-carboxyamino-1-(5-phospho-D-ribosyl)imidazole + H(+) = 5-amino-1-(5-phospho-D-ribosyl)imidazole-4-carboxylate
- PurC, Phosphoribosylaminoimidazole-succinocarboxamide (SAICAR) synthase (COG0152; EC 6.3.2.6): PX52LOC_RS07035 (WP_149109421.1, 286 aa)
  5-amino-1-(5-phospho-D-ribosyl)imidazole-4-carboxylate + L-aspartate + ATP = (2S)-2-[5-amino-1-(5-phospho-beta-D-ribosyl)imidazole-4-carboxamido]succinate + ADP + phosphate + 2 H(+)
- PurB, Adenylosuccinate lyase (COG0015; EC 4.3.2.2): PX52LOC_RS35335 (WP_149114493.1, 489 aa)
  (1) N(6)-(1,2-dicarboxyethyl)-AMP = fumarate + AMP. (2) (2S)-2-[5-amino-1-(5-phospho-beta-D-ribosyl)imidazole-4-carboxamido]succinate = 5-amino-1-(5-phospho-beta-D-ribosyl)imidazole-4-carboxamide + fumarate
- PurH, Phosphoribosylaminoimidazolecarboxamide formyltransferase (AICAR transformylase) (COG0138; EC 2.1.2.3): PX52LOC_RS34740 (WP_149114385.1, 531 aa)
  (6R)-10-formyltetrahydrofolate + 5-amino-1-(5-phospho-beta-D-ribosyl)imidazole-4-carboxamide = 5-formamido-1-(5-phospho-D-ribosyl)imidazole-4-carboxamide + (6S)-5,6,7,8-tetrahydrofolate
- PurA, Adenylosuccinate synthase (COG0104; EC 6.3.4.4): PX52LOC_RS26715 (WP_149112954.1, 431 aa)
  IMP + L-aspartate + GTP = N(6)-(1,2-dicarboxyethyl)-AMP + GDP + phosphate + 2 H(+)
- GuaB, IMP dehydrogenase/GMP reductase (COG0516; EC 1.1.1.205): PX52LOC_RS14875 (WP_149110851.1, 496 aa)
  IMP + NAD(+) + H2O = XMP + NADH + H(+)
- GuaA1, GMP synthase, glutamine amidotransferase domain (COG0518; EC 6.3.5.2): PX52LOC_RS07170 (WP_149109446.1, 513 aa)
  XMP + L-glutamine + ATP + H2O = GMP + L-glutamate + AMP + diphosphate + 2 H(+)
- GuaA2, GMP synthase, PP-ATPase domain/subunit (COG0519; EC 6.3.5.2): PX52LOC_RS07170 (WP_149109446.1, 513 aa)
  XMP + L-glutamine + ATP + H2O = GMP + L-glutamate + AMP + diphosphate + 2 H(+)
Not found in this genome: PurT (COG0027), PurP (COG1759), PurO (COG3363)

Pathway or system: Purine biosynthesis.
